# Citrate cycle (TCA cycle) - Methanothermobacter thermautotrophicus
KEGG pathway mth00020
Organism: Methanothermobacter thermautotrophicus (Prokaryotes > Archaea > Methanobacteriota > Methanothermobacter)
Genes are placed on KEGG's reference pathway by orthology. The organism may not use every step.
Class: Metabolism > Carbohydrate metabolism

The citrate cycle (TCA cycle, Krebs cycle) is an important aerobic pathway for the final steps of the oxidation of carbohydrates and fatty acids. The cycle starts with acetyl-CoA, the activated form of acetate, derived from glycolysis and pyruvate oxidation for carbohydrates and from beta oxidation of fatty acids. The two-carbon acetyl group in acetyl-CoA is transferred to the four-carbon compound of oxaloacetate to form the six-carbon compound of citrate. In a series of reactions two carbons in citrate are oxidized to CO2 and the reaction pathway supplies NADH for use in the oxidative phosphorylation and other metabolic processes. The pathway also supplies important precursor metabolites including 2-oxoglutarate. At the end of the cycle the remaining four-carbon part is transformed back to oxaloacetate. According to the genome sequence data, many organisms seem to lack genes for the full cycle, but contain genes for specific segments.

[Citrate cycle, second carbon oxidation, 2-oxoglutarate => oxaloacetate (module M00011, partly present)]
1. 2-Oxoglutarate + Enzyme N6-(lipoyl)lysine => [Dihydrolipoyllysine-residue succinyltransferase] S-succinyldihydrolipoyllysine. Reaction R00621 then R03316 or R01700. No gene is listed for this step.
2. [Dihydrolipoyllysine-residue succinyltransferase] S-succinyldihydrolipoyllysine <=> Succinyl-CoA + Enzyme N6-(dihydrolipoyl)lysine. Reaction R02570. No gene is listed for this step.
3. Enzyme N6-(dihydrolipoyl)lysine <=> Enzyme N6-(lipoyl)lysine. Enzyme N6-(dihydrolipoyl)lysine + NAD+ <=> Enzyme N6-(lipoyl)lysine + NADH + H+ (R07618, EC 1.8.1.4). Catalysed by dihydrolipoyl dehydrogenase: MTH_1648.
Alternative to steps 1-2: 2-Oxoglutarate <=> Succinyl-CoA. 2 Reduced ferredoxin + Succinyl-CoA + CO2 + 2 H+ <=> 2 Oxidized ferredoxin + 2-Oxoglutarate + CoA (R01197, EC 1.2.7.11, 1.2.7.3). Catalysed by 2-oxoglutarate/2-oxoacid ferredoxin oxidoreductase subunit alpha: MTH_1033, MTH_536; 2-oxoglutarate/2-oxoacid ferredoxin oxidoreductase subunit beta: MTH_1034, MTH_537; 2-oxoglutarate ferredoxin oxidoreductase subunit delta: MTH_1032; 2-oxoglutarate ferredoxin oxidoreductase subunit gamma: MTH_1035.
4. Succinyl-CoA <=> Succinate. ATP + Succinate + CoA <=> ADP + Orthophosphate + Succinyl-CoA (R00405, EC 6.2.1.5). Catalysed by succinyl-CoA synthetase alpha subunit: MTH_563; succinyl-CoA synthetase beta subunit: MTH_1036.
5. Succinate <=> Fumarate. Reaction R02164. No gene is listed for this step.
6. Fumarate <=> (S)-Malate. (S)-Malate <=> Fumarate + H2O (R01082, EC 4.2.1.2). Catalysed by fumarate hydratase subunit alpha: MTH_1735, MTH_963; fumarate hydratase subunit beta: MTH_1115, MTH_1910.
7. (S)-Malate <=> Oxaloacetate. (S)-Malate + NAD+ <=> Oxaloacetate + NADH + H+ (R00342, EC 1.1.1.37). Catalysed by malate dehydrogenase: MTH_188.

[Further reactions]
Pyruvate <=> Acetyl-CoA. 2 Reduced ferredoxin + Acetyl-CoA + CO2 + 2 H+ <=> 2 Oxidized ferredoxin + Pyruvate + CoA (R01196, EC 1.2.7.1, 1.2.7.11). Catalysed by pyruvate ferredoxin oxidoreductase alpha subunit: MTH_1739; pyruvate ferredoxin oxidoreductase beta subunit: MTH_1738; pyruvate ferredoxin oxidoreductase gamma subunit: MTH_1740; 2-oxoglutarate/2-oxoacid ferredoxin oxidoreductase subunit alpha: MTH_1033, MTH_536; 2-oxoglutarate/2-oxoacid ferredoxin oxidoreductase subunit beta: MTH_1034, MTH_537.
Pyruvate => Oxaloacetate. ATP + Pyruvate + HCO3- <=> ADP + Orthophosphate + Oxaloacetate (R00344, EC 6.4.1.1). Catalysed by pyruvate carboxylase subunit A: MTH_1917; pyruvate carboxylase subunit B: MTH_1107.

[Compounds on the reference map, across all species]
Pyruvate; Acetyl-CoA; 2-Oxoglutarate; Oxaloacetate; Succinate; Thiamin diphosphate; Phosphoenolpyruvate; Succinyl-CoA; Fumarate; (S)-Malate; Citrate; Isocitrate; cis-Aconitate; 2-(alpha-Hydroxyethyl)thiamine diphosphate; Oxalosuccinate; 3-Carboxy-1-hydroxypropyl-ThPP; Enzyme N6-(lipoyl)lysine; Enzyme N6-(dihydrolipoyl)lysine; [Dihydrolipoyllysine-residue succinyltransferase] S-succinyldihydrolipoyllysine; [Dihydrolipoyllysine-residue acetyltransferase] S-acetyldihydrolipoyllysine

[Related pathways]
Glycolysis / Gluconeogenesis; Fatty acid degradation; Oxidative phosphorylation; Arginine biosynthesis; Alanine, aspartate and glutamate metabolism; Valine, leucine and isoleucine degradation; Tyrosine metabolism; D-Amino acid metabolism; Glyoxylate and dicarboxylate metabolism
